Glyoxylate cycle in Alloyangia pacifica

Class: Carbohydrate metabolism. Proteins placed by automatic annotation (unreviewed entries).

Sub-pathway: (S)-malate from isocitrate
Step 2 of 2: malate synthase (EC 2.3.3.9). Genes: glcB (SAMN04488050_101391, A0A1I6P9B9)
  glyoxylate + acetyl-CoA + H2O = (S)-malate + CoA + H(+) [RHEA:18181]
